A KEGG organism pathway
Organism: Granulicella sp. WH15 (Prokaryotes > Bacteria > Acidobacteriota > Granulicella)
Projected from a reference pathway through KEGG orthologs, so not all of it need apply to this organism.

Reactions:
* Squalene <=> Diploptene (R07322, EC 5.4.99.17). Catalysed by squalene-hopene/tetraprenyl-beta-curcumene cyclase: shc (FTO74_09370).
* Squalene => Diplopterol. Squalene + H2O <=> Diplopterol (R07323, EC 4.2.1.129). Catalysed by squalene-hopene/tetraprenyl-beta-curcumene cyclase: shc.

The pathway described above: Sesquiterpenoid and triterpenoid biosynthesis - Granulicella sp. WH15
KEGG pathway grw00909
Class: Metabolism > Metabolism of terpenoids and polyketides

Sesquiterpenoids (C15 terpenoids) are a group of terpenoids consisting of three isoprene units. They are derive from farnesyl diphosphate (FPP) and can be cyclized to produce various skeletal structures. Sesquiterpenoid biosynthesis begins with the loss of diphosphate from FPP under the action of sesquiterpene synthesis enzymes, generating an allylic cation that is highly susceptible to intramolecular attacks. Cyclization of the farnesyl cation may take place onto either of the remaining double bonds with the result that 6-, 10-, or 11-membered rings may be formed. Many sesquiterpenoids have been isolated from plants, fungi, marine organisms, and Streptomyces species. This map shows a few examples of acyclic and cyclic sesquiterpenoids.
